A KEGG organism pathway
Organism: Eubacterium eligens (Prokaryotes > Bacteria > Clostridia > Lachnospira)
The steps and any description are KEGG's general ones. This genome's genes are matched to them by orthology.

Reactions:
* 5-Deoxy-D-glucuronate <=> 2-Deoxy-5-keto-D-gluconic acid (R08503, EC 5.3.1.30). Catalysed by 5-deoxy-glucuronate isomerase: EUBELI_20625.
* Glycerone phosphate => D-Glyceraldehyde 3-phosphate. D-Glyceraldehyde 3-phosphate <=> Glycerone phosphate (R01015, EC 5.3.1.1). Catalysed by triosephosphate isomerase (TIM): EUBELI_01188.

This pathway is Inositol phosphate metabolism - Eubacterium eligens.
KEGG pathway eel00562
Class: Metabolism > Carbohydrate metabolism
